MapMan bin: Secondary metabolism > terpenoids > mevalonate pathway > 3-hydroxy-3-methylglutaryl-CoA synthase
Species: Brassica rapa
Database: MapMan bin assignment (PLAZA 5.0)
Identifier: 9.1.1.2
Parent bin: Secondary metabolism > terpenoids > mevalonate pathway

Genes assigned to this bin (2):
- BraA02t07595Z
- BraA09t38295Z
